Organism: Nicotiana attenuata

Inferred computationally, by protein orthology, from the curated rice pathway; names of forms and residue numbers follow that pathway's proteins.

Steps, following the curated links (steps without a link are placed after those that make their inputs):

Step 1: OsBSU is phosphorylated
Reaction: OsBSU → Phosphorylated OsBSU
Takes place in: cytosol
Catalyst: Homologues of Phospho BSK1 [plasma membrane], protein serine/threonine kinase activity (EC 2.7.11.-)
Where:
  OsBSU = any of BSL1, Homologues of OsBSU (LOC_Os12g42310)
  Homologues of OsBSU (LOC_Os12g42310) = any of BSL3_1, BSL3_0, BSL3_2
  Phosphorylated OsBSU = any of Homologues of Phospho OsBSU, phospho-A4A49_08245 (BSL1)
  Homologues of Phospho OsBSU = any of phospho-A4A49_24665 (BSL3_1), phospho-A4A49_18850 (BSL3_0), phospho-A4A49_64154 (BSL3_2)
  phospho-A4A49_24665 (BSL3_1): with O-phospho-L-serine
  phospho-A4A49_18850 (BSL3_0): with O-phospho-L-serine
  phospho-A4A49_64154 (BSL3_2): with O-phospho-L-serine
  phospho-A4A49_08245 (BSL1): with O-phospho-L-serine
  Homologues of Phospho BSK1 = any of phospho-A4A49_15788 (LOC109240735), phospho-A4A49_15666 (LOC109238004)
  phospho-A4A49_15788 (LOC109240735): with O-phospho-L-serine
  phospho-A4A49_15666 (LOC109238004): with O-phospho-L-serine

Step 2: phosphorylated BSU transported to nucleus
Reaction: Phosphorylated OsBSU [cytosol] → Phosphorylated OsBSU [nucleoplasm]

Step 3: Phospho GSK is dephosphorylated
Reaction: phosphorylated Homologues of GSK1 (LOC_Os01g10840) → Homologues of GSK1 (LOC_Os01g10840)
Takes place in: nucleoplasm
Catalyst: Phosphorylated OsBSU, phosphatase activity (EC 3.1.3)
Where:
  Homologues of GSK1 (LOC_Os01g10840) = any of ASK7_1, ASK7_0, ASK9

Step 4: Phospho BZR/BES is dephosphorylated
Reaction: phosphoprylated BZR/BES → BZR/BES
Takes place in: nucleoplasm
Catalyst: PP2A, phosphoprotein phosphatase activity (EC 3.1.3.55)
Where:
  phosphoprylated BZR/BES = any of Homologues of Phospho BES, phospho-A4A49_27887 (BEH4_0)
  Homologues of Phospho BES = any of phospho-A4A49_22165 (BEH2), phospho-A4A49_11639 (BZR1_1), phospho-A4A49_13008 (BZR1_0)
  phospho-A4A49_22165 (BEH2): with O-phospho-L-serine
  phospho-A4A49_11639 (BZR1_1): with O-phospho-L-serine
  phospho-A4A49_13008 (BZR1_0): with O-phospho-L-serine
  phospho-A4A49_27887 (BEH4_0): with O-phospho-L-serine
  BZR/BES = any of Homologues of BES like (LOC_Os07g39220), BEH4_0
  Homologues of BES like (LOC_Os07g39220) = any of BEH2, BZR1_1, BZR1_0
  PP2A = any of Homologues of PP2A-like (LOC_Os01g49690), Homologues of PP2A-like (LOC_Os02g13110), Homologues of PP2A-like (LOC_Os03g62730), PPX2, Homologues of PP2A-like (LOC_Os10g33680), Homologues of PP2A1 (LOC_Os06g36770), Homologues of PP2A2 (LOC_Os03g59060)
  Homologues of PP2A-like (LOC_Os01g49690) = any of FYPP3_1, FYPP3_0
  Homologues of PP2A-like (LOC_Os02g13110) = any of PP2AB2_2, PP2AB2_1, PP2AB2_0
  Homologues of PP2A-like (LOC_Os03g62730) = any of B'ETA_2, B'ETA_1, B'ETA_0
  Homologues of PP2A-like (LOC_Os10g33680) = any of B''GAMMA_1, B''GAMMA_0
  Homologues of PP2A1 (LOC_Os06g36770) = any of PP2A2_1, PP2A2_0, PP2A2_2
  Homologues of PP2A2 (LOC_Os03g59060) = any of NPP5, PP2A
Followed by: step 5

Step 5: Transcription of LIC
Outputs: CG1
Takes place in: nucleoplasm
Inhibitors (-): BZR/BES

Step 6: Transcription of BZR
Outputs: BZR/BES
Takes place in: nucleoplasm
Inhibitors (-): CG1

Step 7: BZR recruits TPR
Reaction: BZR/BES + TPL/TPR → BZR/TPR
Takes place in: nucleoplasm
Where:
  TPL/TPR = any of Homologues of TPL/TPR1 (Os01g0254100), TPR2, Homologues of TPR3 (LOC_Os03g14980)
  Homologues of TPL/TPR1 (Os01g0254100) = any of TPR3_0, TPR3_1
  Homologues of TPR3 (LOC_Os03g14980) = any of TPR1, TPL
  BZR/TPR = complex of BZR/BES, TPL/TPR

Step 8: BZR interacts with PIF4
Reaction: BZR/BES + PIF5 → BZR/PIF4
Takes place in: nucleoplasm
Where:
  BZR/PIF4 = complex of BZR/BES, PIF5

Step 9: BIM1 like interacts with BZR
Reaction: Homologues of BIM1 like + BZR/BES → BZR/BIM1
Takes place in: nucleoplasm
Where:
  Homologues of BIM1 like = any of BIM1_1, BIM1_0
  BZR/BIM1 = complex of Homologues of BIM1 like, BZR/BES

Step 10: 14-3-3 retains Phospho BZR/BES in cytosol
Reaction: 14-3-3 + phosphoprylated BZR/BES → 14-3-3/Phosphorylated BZR complex
Takes place in: cytosol
Inhibitors (-): 14-3-3/Phospho BKI1 complex
Where:
  14-3-3 = any of Homologues of 14-3-3 (LOC_Os02g36974), Homologues of 14-3-3 (LOC_Os08g37490)
  Homologues of 14-3-3 (LOC_Os02g36974) = any of TFT4_1, TFT4_0
  Homologues of 14-3-3 (LOC_Os08g37490) = any of TFT10, LOC109235366
  14-3-3/Phosphorylated BZR complex = complex of 14-3-3, phosphoprylated BZR/BES
  14-3-3/Phospho BKI1 complex = complex of 14-3-3, Ghost homologue of Phospho BKI1

Step 11: BZR/BES is phosphorylated
Reaction: BZR/BES → phosphoprylated BZR/BES
Takes place in: nucleoplasm
Catalyst: Homologues of GSK1 (LOC_Os01g10840), protein serine/threonine kinase activity (EC 2.7.11.-)
Activators (+): 14-3-3/Phosphorylated BZR complex [cytosol]

Step 12: Phosphorylated BZR/BES transportd to the cytosol
Reaction: phosphoprylated BZR/BES [nucleoplasm] → phosphoprylated BZR/BES [cytosol]

Step 13: Transcription of DLT
Outputs: SCL28_0
Takes place in: nucleoplasm

Genes (43): ASK7_0, ASK7_1, ASK9, B''GAMMA_0, B''GAMMA_1, B'ETA_0, B'ETA_1, B'ETA_2, BEH2, BEH4_0, BIM1_0, BIM1_1, BSL1, BSL3_0, BSL3_1, BSL3_2, BZR1_0, BZR1_1, CG1, FYPP3_0, FYPP3_1, LOC109235366, LOC109238004, LOC109240735, NPP5, PIF5, PP2A, PP2A2_0, PP2A2_1, PP2A2_2, PP2AB2_0, PP2AB2_1, PP2AB2_2, PPX2, SCL28_0, TFT10, TFT4_0, TFT4_1, TPL, TPR1, TPR2, TPR3_0, TPR3_1

Pathway: Brassinosteroid signaling
Plant Reactome R-NAT-5632095; GO: brassinosteroid mediated signaling pathway (GO:0009742)

Part of: Hormone signaling, transport, and metabolism; Regulation of seed size